Organism: Setaria viridis
Source: PlantRegMap (part 2 of 2)
Method: promoter motif matches that lie in conserved elements or pass the FunTFBS conservation filter

Targets with a motif in a conserved element, continued:
Sevir.7G323300 Sevir.4G136300 Sevir.8G062400 Sevir.2G356300 Sevir.9G006300 Sevir.3G136900 Sevir.3G224000 Sevir.7G184800 Sevir.5G066200 Sevir.9G355100 Sevir.8G174000 Sevir.1G253400 Sevir.1G283200 Sevir.8G066300 Sevir.5G216100 Sevir.7G106900 Sevir.3G075700 Sevir.1G337300 Sevir.2G393000 Sevir.2G355200 Sevir.1G105900 Sevir.3G093900 Sevir.4G055400 Sevir.6G230200 Sevir.9G027500
Sevir.2G318700 Sevir.5G140800 Sevir.9G097800 Sevir.4G002500 Sevir.3G333500 Sevir.6G081400 Sevir.2G032300 Sevir.3G193800 Sevir.9G094000 Sevir.4G025700 Sevir.6G231100 Sevir.2G008000 Sevir.6G117100 Sevir.9G582700 Sevir.6G107500 Sevir.1G102700 Sevir.3G404700 Sevir.9G324100 Sevir.9G123900 Sevir.5G130000 Sevir.7G064500 Sevir.9G067300 Sevir.8G258900 Sevir.9G148600 Sevir.4G255200
Sevir.2G408000 Sevir.9G064200 Sevir.3G199700 Sevir.9G202300 Sevir.1G033100 Sevir.7G234000 Sevir.9G532900 Sevir.5G119400 Sevir.1G086100 Sevir.9G212700 Sevir.9G025800 Sevir.2G417900 Sevir.5G276300 Sevir.3G044400 Sevir.3G163900 Sevir.5G035200 Sevir.9G225800 Sevir.9G485100 Sevir.2G397900 Sevir.9G198300 Sevir.1G215700 Sevir.9G505900 Sevir.5G341200 Sevir.2G199400 Sevir.5G324400
Sevir.5G376800 Sevir.3G092100 Sevir.9G201600 Sevir.2G305800 Sevir.3G259700 Sevir.1G085000 Sevir.5G264200 Sevir.5G044300 Sevir.6G166100 Sevir.2G059700 Sevir.4G218800 Sevir.5G471400 Sevir.9G524100 Sevir.5G353200 Sevir.7G199800 Sevir.9G009200 Sevir.8G077800 Sevir.3G264200 Sevir.3G211500 Sevir.1G293400 Sevir.3G366500 Sevir.5G053700 Sevir.9G547600 Sevir.7G218100 Sevir.5G337900
Sevir.9G464900 Sevir.8G142000 Sevir.3G279300 Sevir.5G064000 Sevir.1G334900 Sevir.7G016400 Sevir.2G404300 Sevir.9G231000 Sevir.7G275900 Sevir.9G179700 Sevir.9G466200 Sevir.6G247100 Sevir.6G010500 Sevir.3G108900 Sevir.2G396200 Sevir.2G363600 Sevir.3G067400 Sevir.2G455400 Sevir.2G443400 Sevir.8G068100 Sevir.3G276500 Sevir.4G232700 Sevir.1G113500 Sevir.1G309300 Sevir.4G294200
Sevir.6G255600 Sevir.1G275500 Sevir.1G320800 Sevir.2G222300 Sevir.7G305700 Sevir.2G449500 Sevir.5G038600 Sevir.6G024300 Sevir.8G005700 Sevir.8G083600 Sevir.9G224000 Sevir.1G370900 Sevir.5G297100 Sevir.9G489100 Sevir.1G015700 Sevir.9G449000 Sevir.3G365500 Sevir.1G204000 Sevir.3G374600 Sevir.9G389100 Sevir.3G415100 Sevir.1G088300 Sevir.9G018700 Sevir.5G042400 Sevir.6G232800
Sevir.6G260100 Sevir.9G576500 Sevir.1G109300 Sevir.2G390700 Sevir.5G057300 Sevir.4G037200 Sevir.1G047700 Sevir.8G178000 Sevir.3G327100 Sevir.9G151800 Sevir.4G237600 Sevir.5G279100 Sevir.9G204800 Sevir.7G158200 Sevir.9G033500 Sevir.9G345200 Sevir.1G056400 Sevir.2G335400 Sevir.9G389500 Sevir.3G131500 Sevir.9G162700 Sevir.6G157500 Sevir.9G583700 Sevir.9G129000 Sevir.1G046900
Sevir.7G126000 Sevir.9G020400 Sevir.2G270900 Sevir.7G152000 Sevir.2G240600 Sevir.2G075900 Sevir.2G121300 Sevir.7G187000 Sevir.4G200700 Sevir.6G241400 Sevir.2G011000 Sevir.5G322400 Sevir.5G340300 Sevir.9G171200 Sevir.7G200700 Sevir.9G103200 Sevir.5G049700 Sevir.5G427900 Sevir.1G144900 Sevir.2G144700 Sevir.9G005700 Sevir.3G015900 Sevir.7G283800 Sevir.2G373700 Sevir.5G162100
Sevir.9G470500 Sevir.4G147200 Sevir.3G167500 Sevir.9G472400 Sevir.7G293800 Sevir.5G305600 Sevir.7G094600 Sevir.7G316800 Sevir.5G135900 Sevir.2G362500 Sevir.5G214800 Sevir.3G211800 Sevir.7G004600 Sevir.3G020000 Sevir.4G077100 Sevir.9G539700 Sevir.3G156600 Sevir.1G239900 Sevir.2G297200 Sevir.8G175400 Sevir.7G070500 Sevir.1G249700 Sevir.2G367200 Sevir.9G116100 Sevir.2G389500
Sevir.5G309000 Sevir.2G264800 Sevir.1G136400 Sevir.5G326600 Sevir.8G154700 Sevir.7G332700 Sevir.3G359400 Sevir.9G379000 Sevir.9G196500 Sevir.6G231300 Sevir.1G320600 Sevir.5G331900 Sevir.7G030000 Sevir.4G164300 Sevir.9G100700 Sevir.3G081400 Sevir.5G429500 Sevir.5G450300 Sevir.4G018000 Sevir.1G048400 Sevir.5G295300 Sevir.5G194300 Sevir.9G127200 Sevir.9G418500 Sevir.2G047000
Sevir.2G425800 Sevir.5G462000 Sevir.2G366800 Sevir.9G207700 Sevir.1G385500 Sevir.9G403300 Sevir.5G329700 Sevir.9G477700 Sevir.3G273700 Sevir.3G084700 Sevir.5G317800 Sevir.2G032200 Sevir.5G307600 Sevir.2G251300 Sevir.9G295300 Sevir.5G040400 Sevir.2G028800 Sevir.4G002100 Sevir.5G111000 Sevir.7G260000 Sevir.7G316400 Sevir.5G266900 Sevir.9G240300 Sevir.9G185300 Sevir.5G228800
Sevir.2G439900 Sevir.3G269600 Sevir.9G154400 Sevir.2G314200 Sevir.7G195200 Sevir.1G067000 Sevir.2G415200 Sevir.1G311500 Sevir.5G317300 Sevir.3G368300 Sevir.2G135400 Sevir.5G066800 Sevir.2G097500 Sevir.1G199400 Sevir.9G320200 Sevir.6G071800 Sevir.7G265000 Sevir.5G063100 Sevir.7G112700 Sevir.5G036800 Sevir.2G371100 Sevir.8G000700 Sevir.5G130400 Sevir.7G265600 Sevir.6G218900
Sevir.8G045300 Sevir.5G370500 Sevir.3G196400 Sevir.2G283400 Sevir.5G272400 Sevir.9G309400 Sevir.5G114000 Sevir.9G469600 Sevir.5G003300 Sevir.5G127800 Sevir.7G231300 Sevir.9G310700 Sevir.5G135100 Sevir.1G084100 Sevir.5G370700 Sevir.1G333600 Sevir.8G004200 Sevir.2G140200 Sevir.3G021500 Sevir.9G494200 Sevir.4G254500 Sevir.3G107700 Sevir.8G054600 Sevir.3G005300 Sevir.9G335000
Sevir.1G244200 Sevir.3G342100 Sevir.1G325600 Sevir.9G409900 Sevir.2G328500 Sevir.9G006800 Sevir.1G361700 Sevir.5G336800 Sevir.9G229200 Sevir.5G026400 Sevir.2G238000 Sevir.9G438400 Sevir.1G228000 Sevir.2G288000 Sevir.9G406500 Sevir.3G344100 Sevir.3G040500 Sevir.8G176300 Sevir.2G413900 Sevir.7G289400 Sevir.7G140600 Sevir.1G217300 Sevir.9G233300 Sevir.6G177100 Sevir.9G044200
Sevir.9G550900 Sevir.4G207100 Sevir.2G033300 Sevir.5G285800 Sevir.3G400100 Sevir.4G075100 Sevir.3G374100 Sevir.9G464800 Sevir.4G287000 Sevir.5G458100 Sevir.5G202200 Sevir.9G028300 Sevir.9G123000 Sevir.2G264100 Sevir.6G085000 Sevir.1G275900 Sevir.5G185800 Sevir.9G564900 Sevir.5G472800 Sevir.3G265600 Sevir.3G131000 Sevir.1G074100 Sevir.1G258900 Sevir.5G286600 Sevir.1G180400
Sevir.9G467600 Sevir.7G155800 Sevir.2G314500 Sevir.5G417400 Sevir.9G347500 Sevir.2G023100 Sevir.2G267400 Sevir.1G316200 Sevir.5G178300 Sevir.2G358400 Sevir.9G012300 Sevir.1G029200 Sevir.3G401000 Sevir.2G024200 Sevir.1G032100 Sevir.2G018400 Sevir.4G210700 Sevir.1G263900 Sevir.7G290500 Sevir.1G382300 Sevir.9G103300 Sevir.3G245100 Sevir.2G353300 Sevir.1G058400 Sevir.2G442100
Sevir.7G338400 Sevir.1G057000 Sevir.1G002000 Sevir.3G224900 Sevir.9G396200 Sevir.9G564400 Sevir.1G101500 Sevir.8G151700 Sevir.4G130000 Sevir.1G374100 Sevir.1G320700 Sevir.9G308000 Sevir.1G100400 Sevir.2G093100 Sevir.2G327200 Sevir.5G430100 Sevir.6G143600 Sevir.9G575700 Sevir.9G535200 Sevir.2G193000 Sevir.4G117900 Sevir.2G264000 Sevir.4G056000 Sevir.8G067100 Sevir.9G562200
Sevir.3G101200 Sevir.9G029000 Sevir.6G002300 Sevir.3G322300 Sevir.5G324000 Sevir.1G220200 Sevir.8G261000 Sevir.9G565800 Sevir.5G379600 Sevir.2G236500 Sevir.5G346300 Sevir.5G133800 Sevir.8G020700 Sevir.8G248000 Sevir.8G082000 Sevir.1G172300 Sevir.2G455500 Sevir.5G229300 Sevir.4G250100 Sevir.9G252000 Sevir.9G135600 Sevir.1G137000 Sevir.2G247100 Sevir.3G344000 Sevir.5G428500
Sevir.9G027800 Sevir.9G040200 Sevir.2G047100 Sevir.2G082000 Sevir.9G089300 Sevir.9G430900 Sevir.6G143400 Sevir.7G293700 Sevir.8G017600 Sevir.9G098500 Sevir.9G203800 Sevir.7G057900 Sevir.4G039800 Sevir.3G188300 Sevir.2G247600 Sevir.9G579500 Sevir.9G439100 Sevir.1G213000 Sevir.9G334700 Sevir.5G034900 Sevir.5G332500 Sevir.6G068300 Sevir.7G264900 Sevir.9G502200 Sevir.3G210000
Sevir.1G358700 Sevir.9G400400 Sevir.1G177500 Sevir.9G579400 Sevir.5G087600 Sevir.5G088000 Sevir.2G331300 Sevir.5G430800 Sevir.5G130200 Sevir.3G054500 Sevir.5G292200 Sevir.9G050000 Sevir.9G246300 Sevir.5G134900 Sevir.9G399400 Sevir.9G418600 Sevir.5G386900 Sevir.1G015600 Sevir.1G002100 Sevir.3G157100 Sevir.3G243900 Sevir.1G093300 Sevir.9G214000 Sevir.5G226900 Sevir.9G214200
Sevir.3G411900 Sevir.1G019800 Sevir.3G071900 Sevir.9G442200 Sevir.9G389200 Sevir.2G372500 Sevir.5G126800 Sevir.1G009500 Sevir.2G270100 Sevir.9G535000 Sevir.5G429200 Sevir.4G216300 Sevir.9G367300 Sevir.7G079300 Sevir.5G058300 Sevir.1G364000 Sevir.3G352700 Sevir.2G438300 Sevir.9G419000 Sevir.2G405000 Sevir.9G359000 Sevir.9G493200 Sevir.2G136900 Sevir.8G139100 Sevir.5G094500
Sevir.1G054300 Sevir.7G256300 Sevir.6G074000 Sevir.1G140600 Sevir.2G358800 Sevir.2G079000 Sevir.7G113900 Sevir.6G090900 Sevir.8G009500 Sevir.3G410200 Sevir.1G298100 Sevir.5G027900 Sevir.5G380700 Sevir.7G245600 Sevir.1G302100 Sevir.7G323500 Sevir.3G026900 Sevir.1G123600 Sevir.1G374000 Sevir.5G372900 Sevir.5G119000 Sevir.5G061300 Sevir.9G412500 Sevir.1G006000 Sevir.5G094800
Sevir.4G137000 Sevir.4G294700 Sevir.8G033900 Sevir.1G058500 Sevir.1G049200 Sevir.1G302900 Sevir.2G134400 Sevir.1G385300 Sevir.8G097600 Sevir.1G153200 Sevir.2G328100 Sevir.3G363200 Sevir.3G259900 Sevir.2G447400 Sevir.5G211200 Sevir.5G242900 Sevir.7G085500 Sevir.2G243700 Sevir.7G109800 Sevir.4G155700 Sevir.3G283900 Sevir.2G267600 Sevir.5G139900 Sevir.5G236600 Sevir.5G362700
Sevir.9G534300 Sevir.4G273100 Sevir.9G226900 Sevir.7G317700 Sevir.4G221600 Sevir.2G343000 Sevir.4G297200 Sevir.5G207000 Sevir.9G071400 Sevir.8G107800 Sevir.5G109300 Sevir.1G051100 Sevir.1G206100 Sevir.1G200800 Sevir.3G391600 Sevir.5G331100 Sevir.7G305400 Sevir.3G036800 Sevir.5G064600 Sevir.2G430000 Sevir.4G018700 Sevir.3G410300 Sevir.5G332400 Sevir.7G338300 Sevir.2G260700
Sevir.1G169900 Sevir.2G125500 Sevir.5G119500 Sevir.6G010600 Sevir.3G359500 Sevir.9G563500 Sevir.9G311300 Sevir.3G424900 Sevir.5G333000 Sevir.3G365600 Sevir.9G432600 Sevir.7G286000 Sevir.5G287600 Sevir.2G132700 Sevir.3G380000 Sevir.5G309300 Sevir.4G155300 Sevir.8G044600 Sevir.1G090600 Sevir.5G351100 Sevir.1G105000 Sevir.7G307600 Sevir.7G202300 Sevir.2G260000 Sevir.9G038200
Sevir.2G433700 Sevir.3G063200 Sevir.2G305600 Sevir.5G163800 Sevir.2G142400 Sevir.5G120100 Sevir.6G255100 Sevir.4G229000 Sevir.7G300400 Sevir.2G329100 Sevir.9G415400 Sevir.3G359300 Sevir.5G323900 Sevir.1G199500 Sevir.1G181700 Sevir.1G302600 Sevir.6G139000 Sevir.5G422400 Sevir.1G201900 Sevir.3G026800 Sevir.5G336100 Sevir.3G080200 Sevir.5G316500 Sevir.5G134300 Sevir.9G462700
Sevir.3G105500 Sevir.1G338600 Sevir.5G379100 Sevir.3G405900 Sevir.2G061100 Sevir.1G357600 Sevir.9G320100 Sevir.7G236700 Sevir.5G471500 Sevir.9G142200 Sevir.6G060500 Sevir.5G464000 Sevir.2G330100 Sevir.2G420900 Sevir.2G331100 Sevir.1G335700 Sevir.2G236600 Sevir.1G295500 Sevir.9G091800 Sevir.8G007100 Sevir.4G286800 Sevir.9G310600 Sevir.3G148500 Sevir.6G112000 Sevir.1G303100
Sevir.5G334900 Sevir.1G218100 Sevir.1G308000 Sevir.6G145500 Sevir.3G168000 Sevir.1G051800 Sevir.5G035000 Sevir.9G259500 Sevir.9G517100 Sevir.6G147800 Sevir.5G121500 Sevir.2G425900 Sevir.5G019000 Sevir.3G049900 Sevir.2G437800 Sevir.7G273800 Sevir.1G179900 Sevir.5G189000 Sevir.4G219800 Sevir.6G092700 Sevir.7G255400 Sevir.3G383300 Sevir.9G396000 Sevir.5G141600 Sevir.5G285500
Sevir.7G119800 Sevir.4G233500 Sevir.3G147700 Sevir.4G081600 Sevir.3G326200 Sevir.9G496000 Sevir.9G389700 Sevir.7G141400 Sevir.2G029100 Sevir.6G044800 Sevir.3G336000 Sevir.2G170400 Sevir.9G428100 Sevir.2G200400 Sevir.9G463800 Sevir.1G322200 Sevir.9G262000 Sevir.6G152700 Sevir.9G015900 Sevir.8G019000 Sevir.8G156900 Sevir.1G043500 Sevir.5G317700 Sevir.3G230200 Sevir.7G088700
Sevir.5G426900 Sevir.3G388200 Sevir.3G164000 Sevir.2G116900 Sevir.2G391900 Sevir.3G373700 Sevir.9G071500 Sevir.5G269200 Sevir.1G379200 Sevir.9G028900 Sevir.1G083900 Sevir.1G115900 Sevir.5G071300 Sevir.7G209300 Sevir.3G017700 Sevir.5G074000 Sevir.9G506100 Sevir.5G354100 Sevir.5G007600 Sevir.9G554200 Sevir.9G406800 Sevir.9G138600 Sevir.2G291500 Sevir.9G531000 Sevir.9G441000
Sevir.7G244100 Sevir.7G238300 Sevir.3G167900 Sevir.5G088800 Sevir.3G031900 Sevir.3G068500 Sevir.9G341300 Sevir.7G320600 Sevir.3G014200 Sevir.1G370500 Sevir.9G015200 Sevir.6G074800 Sevir.4G127600 Sevir.9G062900 Sevir.9G212500 Sevir.2G050200 Sevir.6G194000 Sevir.4G224900 Sevir.9G547300 Sevir.5G356100 Sevir.1G000300 Sevir.2G361700 Sevir.9G302300 Sevir.1G095000 Sevir.7G187300
Sevir.9G521800 Sevir.7G142800 Sevir.9G267400 Sevir.3G341100 Sevir.9G505700 Sevir.2G075000 Sevir.6G236200 Sevir.8G118900 Sevir.3G347000 Sevir.9G014400 Sevir.1G058000 Sevir.3G358900 Sevir.7G107500 Sevir.2G069300 Sevir.8G110000 Sevir.6G100400 Sevir.2G322800 Sevir.1G038800 Sevir.4G251500 Sevir.1G300900 Sevir.4G295900 Sevir.1G053200 Sevir.9G199300 Sevir.7G313000 Sevir.1G338500
Sevir.5G261400 Sevir.9G470600 Sevir.6G117000 Sevir.9G454200 Sevir.2G247700 Sevir.5G384800 Sevir.5G293300 Sevir.5G126500 Sevir.2G356500 Sevir.9G284800 Sevir.9G061800 Sevir.2G217400 Sevir.1G051200 Sevir.5G102300 Sevir.7G140400 Sevir.1G301200 Sevir.2G298900 Sevir.9G335100 Sevir.8G011900 Sevir.9G104000 Sevir.3G019900 Sevir.4G087000 Sevir.9G207800 Sevir.6G049300 Sevir.7G145600
Sevir.2G129300 Sevir.5G339500 Sevir.4G267900 Sevir.7G100000 Sevir.5G309700 Sevir.9G442100 Sevir.5G062600 Sevir.7G152500 Sevir.3G348900 Sevir.9G317900 Sevir.2G253100 Sevir.2G251200 Sevir.1G261500 Sevir.7G202400 Sevir.2G353500 Sevir.7G312500 Sevir.2G379400 Sevir.5G252600 Sevir.1G111900 Sevir.9G538100 Sevir.1G156200 Sevir.1G320200 Sevir.2G222500 Sevir.2G302200 Sevir.3G088600
Sevir.9G544700 Sevir.1G098600 Sevir.7G245500 Sevir.9G030900 Sevir.1G049000 Sevir.9G263100 Sevir.1G066200 Sevir.9G483000 Sevir.5G228400 Sevir.5G382400 Sevir.5G279400 Sevir.1G213800 Sevir.6G028500 Sevir.6G076600 Sevir.6G113300 Sevir.1G257800 Sevir.2G406400 Sevir.2G202100 Sevir.7G196200 Sevir.1G349600 Sevir.3G180500 Sevir.9G045900 Sevir.9G296900 Sevir.9G471400 Sevir.5G445700
Sevir.7G323200 Sevir.6G026300 Sevir.7G239800 Sevir.7G182200 Sevir.9G075300 Sevir.6G232100 Sevir.1G093400 Sevir.3G306900 Sevir.5G240100 Sevir.5G144800 Sevir.5G327600 Sevir.3G121600 Sevir.6G056000 Sevir.2G318300 Sevir.3G065200 Sevir.4G289100 Sevir.9G461900 Sevir.1G364900 Sevir.7G279700 Sevir.1G023500 Sevir.3G387800 Sevir.9G027300 Sevir.9G009900 Sevir.1G348200 Sevir.7G112100
Sevir.2G327300 Sevir.1G219400 Sevir.2G187000 Sevir.5G074400 Sevir.2G332300 Sevir.9G000500 Sevir.9G523300 Sevir.3G105200 Sevir.3G170200 Sevir.1G036900 Sevir.2G236700 Sevir.3G124800 Sevir.9G283200 Sevir.5G400600 Sevir.7G226200 Sevir.2G040700 Sevir.4G290900 Sevir.9G051300 Sevir.1G103500 Sevir.2G393500 Sevir.9G088600 Sevir.4G135800 Sevir.9G134500 Sevir.9G215900 Sevir.4G052500
Sevir.3G360000 Sevir.1G380000 Sevir.2G392500 Sevir.2G074900 Sevir.4G277300 Sevir.5G285700 Sevir.7G232900 Sevir.1G330700 Sevir.2G295100 Sevir.5G341300 Sevir.9G380700 Sevir.6G163800 Sevir.5G374300 Sevir.9G533700 Sevir.4G022800 Sevir.5G052100 Sevir.5G454200 Sevir.7G038100 Sevir.7G241000 Sevir.9G182500 Sevir.1G080500 Sevir.4G162700 Sevir.9G040700 Sevir.1G262000 Sevir.9G349700
Sevir.2G100000 Sevir.3G063000 Sevir.1G275700 Sevir.3G166900 Sevir.3G377600 Sevir.9G057000 Sevir.5G118000 Sevir.4G044900 Sevir.9G549200 Sevir.7G319500 Sevir.4G013700 Sevir.3G427200 Sevir.1G320100 Sevir.5G354500 Sevir.9G477600 Sevir.9G032500 Sevir.7G186800 Sevir.9G012700 Sevir.3G139200 Sevir.9G387200 Sevir.5G361300 Sevir.9G526100 Sevir.5G045700 Sevir.5G142400 Sevir.5G475900
Sevir.6G175300 Sevir.9G493600 Sevir.5G355000 Sevir.9G499400 Sevir.9G152000 Sevir.5G164800 Sevir.2G032100 Sevir.5G165500 Sevir.9G400700 Sevir.1G061400 Sevir.5G453700 Sevir.5G102400 Sevir.5G282700 Sevir.7G219900 Sevir.2G159600 Sevir.5G104100 Sevir.9G036600 Sevir.9G110600 Sevir.7G142900 Sevir.4G150200 Sevir.2G438200 Sevir.9G051200 Sevir.2G435300 Sevir.9G427700 Sevir.7G166200
Sevir.5G212500 Sevir.1G195700 Sevir.7G226700 Sevir.9G239500 Sevir.8G138200 Sevir.6G011400 Sevir.9G254500 Sevir.5G408700 Sevir.6G102900 Sevir.2G307900 Sevir.5G385100 Sevir.7G336200 Sevir.1G099400 Sevir.6G103300 Sevir.4G191600 Sevir.7G140500 Sevir.2G071000 Sevir.7G192400 Sevir.1G064100 Sevir.3G177700 Sevir.2G225900 Sevir.7G160100 Sevir.7G112300 Sevir.3G211300 Sevir.6G241000
Sevir.7G336000 Sevir.5G410800 Sevir.2G239600 Sevir.5G149400 Sevir.2G113700 Sevir.6G083400 Sevir.3G016500 Sevir.9G472000 Sevir.9G203700 Sevir.9G151600 Sevir.1G232900 Sevir.7G226400 Sevir.9G120300 Sevir.8G255100 Sevir.9G076800 Sevir.3G231900 Sevir.5G094700 Sevir.9G228400 Sevir.1G253500 Sevir.9G429700 Sevir.4G109000 Sevir.9G437900 Sevir.4G245800 Sevir.4G211000 Sevir.9G045500
Sevir.1G049500 Sevir.9G189300 Sevir.9G003900 Sevir.9G307900 Sevir.3G379100 Sevir.2G236000 Sevir.3G176500 Sevir.3G099400 Sevir.1G279200 Sevir.1G104100 Sevir.5G460100 Sevir.1G188400 Sevir.9G469400 Sevir.3G079700 Sevir.2G365100 Sevir.9G416600 Sevir.8G150000 Sevir.8G119600 Sevir.2G047300 Sevir.1G204100 Sevir.7G159300 Sevir.5G219400 Sevir.2G145600 Sevir.9G160600 Sevir.3G351200
Sevir.7G047000 Sevir.2G190000 Sevir.1G316800 Sevir.4G255800 Sevir.3G348600 Sevir.9G532100 Sevir.1G124800 Sevir.1G353900 Sevir.9G067800 Sevir.9G456100 Sevir.2G318600 Sevir.1G180600 Sevir.1G310500 Sevir.9G090500 Sevir.1G298900 Sevir.4G050800 Sevir.9G566800 Sevir.2G343500 Sevir.1G364400 Sevir.6G023400 Sevir.5G418500 Sevir.1G243900 Sevir.8G019700 Sevir.2G389400 Sevir.9G547200
Sevir.2G329800 Sevir.1G176400 Sevir.9G300600 Sevir.2G170500 Sevir.9G154200 Sevir.8G234100 Sevir.3G248800 Sevir.1G264500 Sevir.3G127200 Sevir.9G436400 Sevir.5G221000 Sevir.4G129500 Sevir.1G139100 Sevir.2G406000 Sevir.1G277000 Sevir.2G016900 Sevir.3G087000 Sevir.1G316300 Sevir.9G127100 Sevir.8G005800 Sevir.8G198000 Sevir.9G416900 Sevir.8G003600 Sevir.3G244500 Sevir.9G409800
Sevir.5G188100 Sevir.1G348100 Sevir.5G407600 Sevir.7G180700 Sevir.4G018200 Sevir.9G055500 Sevir.7G213200 Sevir.3G007000 Sevir.2G388800 Sevir.1G191300 Sevir.5G382900 Sevir.8G107200 Sevir.5G074700 Sevir.4G261400 Sevir.5G318700 Sevir.7G024500 Sevir.1G344800 Sevir.9G180400 Sevir.5G248500 Sevir.4G235800 Sevir.2G129200 Sevir.5G433000 Sevir.1G021200 Sevir.2G315700 Sevir.9G413000
Sevir.3G181600 Sevir.9G497100 Sevir.6G084200 Sevir.1G218600 Sevir.1G260200 Sevir.9G160900 Sevir.5G266200 Sevir.6G017900 Sevir.1G263500 Sevir.2G398000 Sevir.1G276400 Sevir.9G543000 Sevir.2G404100 Sevir.7G123800 Sevir.2G438100 Sevir.7G309200 Sevir.3G306000 Sevir.2G437600 Sevir.2G282400 Sevir.9G222400 Sevir.3G355000 Sevir.8G260300 Sevir.4G273200 Sevir.1G024600 Sevir.8G158700
Sevir.9G039000 Sevir.4G056100 Sevir.9G407800 Sevir.1G125000 Sevir.1G276700 Sevir.7G093500 Sevir.3G237700 Sevir.5G195500 Sevir.4G295700 Sevir.1G249500 Sevir.5G311900 Sevir.7G336300 Sevir.2G096000 Sevir.1G298200 Sevir.5G360500 Sevir.9G019100 Sevir.6G002200 Sevir.9G195400 Sevir.2G204000

Regulon: Sevir.4G063600 targets
